Clusters of the STRING functional association network
Organism: Erythranthe guttata
Each line gives the genes, then the name.

A0A022PTC2, A0A022PTC5, A0A022PY30, A0A022Q397, A0A022Q417, A0A022Q907, A0A022QBL6, A0A022QBS9, A0A022QFS6, A0A022QGD5, A0A022QHW4, A0A022QL49, A0A022QLD7, A0A022QLY9, A0A022QNI8, A0A022QQU6, A0A022QR31, A0A022QRL2, A0A022QUB0, A0A022QZ86, A0A022QZA0, A0A022R681, A0A022R6W4, A0A022R7P0, A0A022RAS6, A0A022RAT8, A0A022RBA3, A0A022RC65, A0A022RGD1, A0A022RI69, A0A022RI89, A0A022RIC8, A0A022RKV7, A0A022RLE7, A0A022RPR4, A0A022RPU7, A0A022RW53, A0A022RWI2, A0A022RXN0, A0A022S0K5, A0A022S1B3, A0A022S3S6 -> Leucine-rich repeat-containing N-terminal, plant-type, and Tissue homeostasis
A0A022PY30, A0A022Q397, A0A022Q417, A0A022Q907, A0A022QBL6, A0A022QBS9, A0A022QFS6, A0A022QGD5, A0A022QHW4, A0A022QL49, A0A022QLD7, A0A022QNI8, A0A022QR31, A0A022QRL2, A0A022QUB0, A0A022QZ86, A0A022R681, A0A022R7P0, A0A022RAS6, A0A022RAT8, A0A022RBA3, A0A022RC65, A0A022RGD1, A0A022RI69, A0A022RI89, A0A022RIC8, A0A022RKV7, A0A022RLE7, A0A022RPR4, A0A022RPU7, A0A022RW53, A0A022RWI2, A0A022RXN0, A0A022S0K5, A0A022S1B3, A0A022S3S6 -> Leucine-rich repeat-containing N-terminal, plant-type, and Tissue homeostasis
A0A022PY30, A0A022Q397, A0A022Q417, A0A022Q907, A0A022QBL6, A0A022QBS9, A0A022QL49, A0A022QLD7, A0A022QNI8, A0A022QR31, A0A022QRL2, A0A022QUB0, A0A022QZ86, A0A022R681, A0A022RAS6, A0A022RAT8, A0A022RBA3, A0A022RC65, A0A022RGD1, A0A022RI69, A0A022RI89, A0A022RIC8, A0A022RKV7, A0A022RLE7, A0A022RPR4, A0A022RPU7, A0A022RWI2, A0A022RXN0, A0A022S0K5, A0A022S1B3, A0A022S3S6 -> Leucine-rich repeat-containing N-terminal, plant-type, and Tissue homeostasis
A0A022Q417, A0A022Q907, A0A022QBL6, A0A022QBS9, A0A022QL49, A0A022QLD7, A0A022QNI8, A0A022QR31, A0A022R681, A0A022RAS6, A0A022RAT8, A0A022RGD1, A0A022RI69, A0A022RI89, A0A022RKV7, A0A022RPR4, A0A022RPU7, A0A022RWI2, A0A022S0K5, A0A022S1B3 -> Mixed, incl. Tissue homeostasis, and Leucine Rich repeat
A0A022Q417, A0A022QBL6, A0A022QNI8, A0A022QR31, A0A022R681, A0A022RAT8, A0A022RGD1, A0A022RI89, A0A022RKV7, A0A022RPU7, A0A022RWI2, A0A022S1B3 -> Mixed, incl. Leucine Rich repeat, and Tissue homeostasis
A0A022QNI8, A0A022RI89, A0A022RKV7, A0A022RPU7, A0A022RWI2, A0A022S1B3 -> Mixed, incl. Tissue homeostasis, and Longitudinal axis specification
A0A022Q907, A0A022QBS9, A0A022QL49, A0A022QLD7, A0A022RAS6, A0A022RI69, A0A022RPR4, A0A022S0K5 -> Mixed, incl. Tissue homeostasis, and Leucine rich repeat
A0A022PY30, A0A022QRL2, A0A022RBA3, A0A022RLE7, A0A022RXN0 -> Pollen receptor-like kinase 1-6/SFR4-like, and Leucine-rich repeat, typical subtype
A0A022PVK6, A0A022Q2N4, A0A022QYS4, A0A022RR63, A0A022RZQ5, A0A022S4M5 -> Eukaryotic Translation Termination
A0A022Q6U5, A0A022QZ72, A0A022RAU6, A0A022RHK7, A0A022RWV1, A0A022RWW2 -> Mixed, incl. Hydrogen peroxide mediated signaling pathway, and Ethylene-responsive protein kinase Le-CTR1
A0A022PSG7, A0A022Q0Z9, A0A022Q8Q5, A0A022Q9R8, A0A022QPA0, A0A022QPR5, A0A022QUF3, A0A022R0M4, A0A022R656, A0A022R6Z0, A0A022R834, A0A022RJQ9, A0A022RKL9, A0A022RTG4, A0A022RZY0 -> Mixed, incl. Regulation of floral organ abscission, and Malectin domain
A0A022PSG7, A0A022QUF3, A0A022R656, A0A022R834, A0A022RJQ9, A0A022RKL9, A0A022RTG4 -> Mixed, incl. Regulation of floral organ abscission, and Malectin domain
A0A022Q8Q5, A0A022QPA0, A0A022QPR5, A0A022R0M4, A0A022R6Z0 -> Mixed, incl. Defense response to nematode, and Malectin domain
A0A022PNY1, A0A022PY23, A0A022Q112, A0A022QA35, A0A022QAQ0, A0A022QDB6, A0A022QJ16, A0A022QSX7, A0A022R0V4, A0A022RC19, A0A022RLD5 -> Mostly uncharacterized, incl. Root meristem growth, and Receptor-like protein 23-like
A0A022PNY1, A0A022QA35, A0A022QSX7, A0A022RC19, A0A022RLD5 -> Mixed, incl. Root meristem growth, and Leucine Rich repeats (2 copies)
A0A022QQJ3, A0A022RPB8, A0A022RPI6, A0A022RPW6, A0A022RT94 -> Cellular response to absence of light, and Malectin domain
A0A022PNF2, A0A022PP51, A0A022PQG0, A0A022PQS9, A0A022PRS2, A0A022PRS6, A0A022PSB7, A0A022PT21, A0A022PTE5, A0A022PUQ1, A0A022PV69, A0A022PXS2, A0A022Q4F9, A0A022Q5M4, A0A022Q6A9, A0A022Q778, A0A022Q7Y3, A0A022QAK0, A0A022QB56, A0A022QBK9, A0A022QBU3, A0A022QET9, A0A022QFM2, A0A022QHC2, A0A022QRQ0, A0A022QRS6, A0A022QRX0, A0A022QU48, A0A022QY86, A0A022QZT6, A0A022R1D0, A0A022R2E3, A0A022R2G1, A0A022R432, A0A022R4L3, A0A022R500, A0A022R6V7, A0A022R8E2, A0A022R971, A0A022RCF8, A0A022RE82, A0A022RGU1, A0A022RH50, A0A022RIF1, A0A022RKM5, A0A022RLS1, A0A022RMI2, A0A022RPM8, A0A022RQC3, A0A022RRR4, A0A022RRZ1, A0A022RUE2, A0A022RWK1, A0A022RXL4, A0A022RYV3, A0A022RZ04, A0A022RZ12, A0A022RZK6, A0A022RZW8, A0A022S4W0 -> Mixed, incl. Brassinosteroid mediated signaling pathway, and Enzyme-linked receptor protein signaling pathway
A0A022PNF2, A0A022PP51, A0A022PQG0, A0A022PQS9, A0A022PRS2, A0A022PRS6, A0A022PSB7, A0A022PT21, A0A022PUQ1, A0A022PV69, A0A022Q4F9, A0A022Q6A9, A0A022Q778, A0A022Q7Y3, A0A022QAK0, A0A022QBK9, A0A022QBU3, A0A022QET9, A0A022QFM2, A0A022QHC2, A0A022QRQ0, A0A022QRX0, A0A022QU48, A0A022QY86, A0A022QZT6, A0A022R1D0, A0A022R2E3, A0A022R4L3, A0A022R500, A0A022R6V7, A0A022R8E2, A0A022R971, A0A022RCF8, A0A022RE82, A0A022RH50, A0A022RIF1, A0A022RKM5, A0A022RLS1, A0A022RMI2, A0A022RPM8, A0A022RUE2, A0A022RXL4, A0A022RYV3, A0A022RZ04, A0A022RZ12, A0A022RZK6, A0A022RZW8, A0A022S4W0 -> Mixed, incl. Brassinosteroid mediated signaling pathway, and Enzyme-linked receptor protein signaling pathway
A0A022PP51, A0A022PQG0, A0A022PRS2, A0A022PRS6, A0A022PSB7, A0A022PUQ1, A0A022Q4F9, A0A022Q6A9, A0A022Q7Y3, A0A022QHC2, A0A022QRQ0, A0A022QRX0, A0A022QU48, A0A022QZT6, A0A022R1D0, A0A022R2E3, A0A022R500, A0A022R6V7, A0A022R971, A0A022RCF8, A0A022RE82, A0A022RH50, A0A022RKM5, A0A022RLS1, A0A022RMI2, A0A022RUE2, A0A022RXL4, A0A022RYV3, A0A022RZ04, A0A022RZ12, A0A022RZW8 -> Brassinosteroid mediated signaling pathway, and Enzyme-linked receptor protein signaling pathway
A0A022PRS2, A0A022PRS6, A0A022PSB7, A0A022PUQ1, A0A022Q6A9, A0A022Q7Y3, A0A022QHC2, A0A022QU48, A0A022QZT6, A0A022R1D0, A0A022R6V7, A0A022RCF8, A0A022RE82, A0A022RH50, A0A022RKM5, A0A022RMI2, A0A022RXL4, A0A022RYV3, A0A022RZ04, A0A022RZ12, A0A022RZW8 -> Mixed, incl. Detection of hormone stimulus, and Serine/threonine-protein kinase BSK
A0A022PRS2, A0A022PRS6, A0A022PUQ1, A0A022Q6A9, A0A022Q7Y3, A0A022QU48, A0A022QZT6, A0A022R6V7, A0A022RCF8, A0A022RE82, A0A022RKM5, A0A022RMI2, A0A022RXL4, A0A022RYV3, A0A022RZ04, A0A022RZ12 -> Serine/threonine-protein kinase BSK, and Detection of hormone stimulus
A0A022PRS2, A0A022PRS6, A0A022Q6A9, A0A022Q7Y3, A0A022QU48, A0A022R6V7, A0A022RCF8, A0A022RE82, A0A022RKM5, A0A022RYV3, A0A022RZ12 -> Serine/threonine-protein kinase BSK, and Anther morphogenesis
A0A022PRS2, A0A022Q7Y3, A0A022RE82, A0A022RKM5, A0A022RYV3 -> Serine/threonine-protein kinase BSK, and Anther morphogenesis
A0A022PP51, A0A022QRQ0, A0A022QRX0, A0A022R2E3, A0A022R971 -> cGMP metabolic process, and Brassinosteroid mediated signaling pathway
A0A022PNF2, A0A022PT21, A0A022PV69, A0A022Q778, A0A022QAK0, A0A022QBK9, A0A022QBU3, A0A022QET9, A0A022QY86, A0A022R4L3, A0A022R8E2, A0A022RIF1, A0A022RPM8, A0A022RZK6, A0A022S4W0 -> Mixed, incl. Procambium histogenesis, and Regulation of antifungal innate immune response
A0A022PV69, A0A022Q778, A0A022QAK0, A0A022QBK9, A0A022QBU3, A0A022QET9, A0A022QY86, A0A022R4L3, A0A022R8E2, A0A022RIF1 -> Mixed, incl. Regulation of antifungal innate immune response, and Epidermal patterning factor proteins
A0A022PV69, A0A022QAK0, A0A022QBU3, A0A022QET9, A0A022R8E2 -> Mixed, incl. Regulation of antifungal innate immune response, and Regulation of stomatal complex development
A0A022Q419, A0A022Q796, A0A022QWX4, A0A022R0P0, A0A022RNG4, A0A022S142 -> Hypusine synthesis from eIF5A-lysine, and Exportin 4/7-like
A0A022PTE5, A0A022PXS2, A0A022Q5M4, A0A022QB56, A0A022QRS6, A0A022R2G1, A0A022R432, A0A022RGU1, A0A022RQC3, A0A022RRR4, A0A022RRZ1 -> Mixed, incl. cGMP binding, and Regulation of anion channel activity
A0A022PTE5, A0A022PXS2, A0A022QB56, A0A022QRS6, A0A022RQC3, A0A022RRR4 -> cGMP binding, and Leucine-rich repeat, typical subtype
A0A022PN46, A0A022QPK3, A0A022RD98, A0A022RJU9, A0A022RQX0 -> Mixed, incl. U2 snRNA binding, and Leucine rich repeat 4
A0A022PSP8, A0A022Q6J7, A0A022Q6T3, A0A022QIV9, A0A022QKL4, A0A022QMC2, A0A022QMK8, A0A022R933, A0A022RC89, A0A022RFI7, A0A022RPC9, A0A022RT85, A0A022RTI1, A0A022S057 -> Mixed, incl. Receptor serine/threonine kinase binding, and Flower morphogenesis
A0A022Q6T3, A0A022QKL4, A0A022R933, A0A022RC89, A0A022RFI7, A0A022RPC9, A0A022S057 -> Receptor serine/threonine kinase binding, and Flower morphogenesis
A0A022Q6J7, A0A022QIV9, A0A022QMC2, A0A022QMK8, A0A022RT85, A0A022RTI1 -> Cell-cell signaling involved in cell fate commitment, and Leucine Rich repeats (2 copies)
A0A022PY46, A0A022PZ80, A0A022QHD5, A0A022QQ14, A0A022QYH9, A0A022R8D7 -> Mixed, incl. IQ domain-containing protein IQM, and Mediator of RNA polymerase II transcription subunit 26a/b-like
A0A022PRB6, A0A022PX93, A0A022Q554, A0A022QD33, A0A022QGJ3, A0A022QJM1, A0A022R8N5, A0A022R8Z4, A0A022RFB8, A0A022RNE6, A0A022RP31, A0A022RSY0, A0A022RX10, A0A022RXJ0 -> Protein methylation, and Elongation factor 1-gamma, plant
A0A022PPQ7, A0A022PRZ8, A0A022PSW5, A0A022PVL1, A0A022PWP0, A0A022PX02, A0A022PY60, A0A022Q2P1, A0A022Q3G8, A0A022Q3K9, A0A022Q6L4, A0A022QCH5, A0A022QDP1, A0A022QE06, A0A022QHF8, A0A022QIX3, A0A022QJ15, A0A022QJ78, A0A022QK20, A0A022QK50, A0A022QK93, A0A022QLI0, A0A022QMS5, A0A022QNB4, A0A022QPV9, A0A022QS55, A0A022QV42, A0A022QXE7, A0A022QXG8, A0A022QY94, A0A022R060, A0A022R4T5, A0A022R7C6, A0A022R975, A0A022RDE3, A0A022RDP9, A0A022RDS6, A0A022RG61, A0A022RH35, A0A022RLI5, A0A022RMG3, A0A022RNN0, A0A022RPA1, A0A022RSH3, A0A022RSZ7, A0A022RT64, A0A022RVR2, A0A022RWF8, A0A022RXJ6, A0A022S0C0, A0A022S285 -> Mixed, incl. Extension to Ser/Thr-type protein kinases, and Caleosin-related
A0A022PPQ7, A0A022PSW5, A0A022PWP0, A0A022PX02, A0A022PY60, A0A022Q2P1, A0A022Q3G8, A0A022Q3K9, A0A022Q6L4, A0A022QCH5, A0A022QDP1, A0A022QE06, A0A022QIX3, A0A022QJ15, A0A022QJ78, A0A022QK20, A0A022QK50, A0A022QK93, A0A022QMS5, A0A022QNB4, A0A022QPV9, A0A022QV42, A0A022QXE7, A0A022QXG8, A0A022R060, A0A022R4T5, A0A022R7C6, A0A022R975, A0A022RDE3, A0A022RDP9, A0A022RDS6, A0A022RG61, A0A022RH35, A0A022RLI5, A0A022RNN0, A0A022RSH3, A0A022RSZ7, A0A022RT64, A0A022RVR2, A0A022S0C0, A0A022S285 -> Mixed, incl. Extension to Ser/Thr-type protein kinases, and Signaling by Hippo
A0A022PPQ7, A0A022PSW5, A0A022PWP0, A0A022PX02, A0A022PY60, A0A022Q2P1, A0A022Q3K9, A0A022Q6L4, A0A022QCH5, A0A022QDP1, A0A022QE06, A0A022QIX3, A0A022QJ15, A0A022QJ78, A0A022QK20, A0A022QK50, A0A022QK93, A0A022QMS5, A0A022QNB4, A0A022QPV9, A0A022QV42, A0A022QXG8, A0A022R060, A0A022R4T5, A0A022R7C6, A0A022R975, A0A022RDE3, A0A022RDS6, A0A022RG61, A0A022RLI5, A0A022RSH3, A0A022RSZ7, A0A022RT64, A0A022RVR2, A0A022S0C0, A0A022S285 -> Mixed, incl. Extension to Ser/Thr-type protein kinases, and Signaling by Hippo
A0A022PPQ7, A0A022PSW5, A0A022PX02, A0A022PY60, A0A022Q6L4, A0A022QCH5, A0A022QDP1, A0A022QE06, A0A022QJ78, A0A022QK20, A0A022QK50, A0A022QK93, A0A022QMS5, A0A022QNB4, A0A022QPV9, A0A022QV42, A0A022QXG8, A0A022R975, A0A022RDE3, A0A022RG61, A0A022RVR2, A0A022S0C0, A0A022S285 -> Mixed, incl. Extension to Ser/Thr-type protein kinases, and Signaling by Hippo
